A KEGG organism pathway
Organism: Dyella thailandensis (Prokaryotes > Bacteria > other Gammaproteobacteria > Dyella)
Genes are placed on KEGG's reference pathway by orthology. The organism may not use every step.
Only part of this genome's gene assignments is listed here.

Reactions
- L-Glutamate => L-Glutamyl-tRNA(Glu). tRNA(Glu) + L-Glutamate + ATP <=> L-Glutamyl-tRNA(Glu) + Diphosphate + AMP (R05578, EC 6.1.1.17). Catalysed by glutamyl-tRNA synthetase: gltX (ACQVBX_08670).
- L-Glutamyl-tRNA(Glu) => (S)-4-Amino-5-oxopentanoate. L-Glutamyl-tRNA(Glu) + NADPH + H+ <=> (S)-4-Amino-5-oxopentanoate + tRNA(Glu) + NADP+ (R04109, EC 1.2.1.70). Catalysed by glutamyl-tRNA reductase: hemA (ACQVBX_10320).

This pathway is Porphyrin metabolism - Dyella thailandensis.
KEGG pathway dtd00860
Class: Metabolism > Metabolism of cofactors and vitamins
